Cep55
Organism: Mus musculus (translated from human by orthology)
Evidence: text mining, prediction, high-throughput screens or automatic expansion of pathway diagrams; not curated as such by hand
Identifier: Q8BT07
Protein name: Centrosomal protein of 55 kDa

Text-mined or predicted regulation:
Ccnb1 (G2/mitotic-specific cyclin-B1) acts on Cep55 [REACH; PMID 16198290]
Transcription factors without a cited paper, each regulates transcription of Cep55: Ctcf, Ets1, Fos, Foxp1, Gata3, Tfap2c [PAZAR, DoRothEA confidence D]; E2f4 [ENCODE-proximal, PAZAR, DoRothEA confidence D]
Phosphorylation at Ser423 by Ccnb1 [REACH; PMID 16198290]
Phosphorylation at Ser426 by Ccnb1 [REACH; PMID 16198290]